Tricarboxylic acid cycle in Acanthopleuribacter pedis

Class: Carbohydrate metabolism. Proteins placed by automatic annotation (unreviewed entries).

Sub-pathway: (S)-malate from fumarate
Step 1 of 1: fumarate hydratase (EC 4.2.1.2). Genes: fumC (J3U88_21065, A0A8J7QAR1)
  (S)-malate = fumarate + H2O [RHEA:12460]

Sub-pathway: isocitrate from oxaloacetate
Step 1 of 2: citrate synthase (unknown stereospecificity) (EC 2.3.3.16); citrate (Si)-synthase (EC 2.3.3.1). Genes: J3U88_17445 (A0A8J7U4Y3), J3U88_22195 (A0A8J7U688)
  oxaloacetate + acetyl-CoA + H2O = citrate + CoA + H(+) [RHEA:16845]
Step 2 of 2: aconitate hydratase (EC 4.2.1.3); 2-methylisocitrate dehydratase (EC 4.2.1.99). Genes: acnA (J3U88_26770, A0A8J7U6N3)
  citrate = D-threo-isocitrate [RHEA:10336]
  (2S,3R)-3-hydroxybutane-1,2,3-tricarboxylate = 2-methyl-cis-aconitate + H2O [RHEA:17941]

Sub-pathway: succinate from succinyl-CoA (ligase route)
Step 1 of 1: succinate--CoA ligase (ADP-forming) (EC 6.2.1.5); succinate--CoA ligase (GDP-forming) (EC 6.2.1.4). Genes: sucD (J3U88_27095, A0A8J7QGY4), sucC (J3U88_27090, A0A8J7U6Q2)
  succinate + ATP + CoA = succinyl-CoA + ADP + phosphate [RHEA:17661]
  GTP + succinate + CoA = succinyl-CoA + GDP + phosphate [RHEA:22120]

Not placed at a step:
Other members. Genes: J3U88_17450 (A0A8J7Q9B0)
